Protein biosynthesis > ribosome biogenesis > large ribosomal subunit (LSU) > LSU proteome > component RPL35a
Eucalyptus grandis, MapMan bin assignment (PLAZA 5.0)

Identifier: 17.1.2.1.36
Parent bin: Protein biosynthesis > ribosome biogenesis > large ribosomal subunit (LSU) > LSU proteome

Genes assigned to this bin (2):
- LOC104415757 (60S ribosomal protein L35a-3)
- LOC104421117 (60S ribosomal protein L35a-3)
